DNA replication in Emticicia agri

Class: Genetic information processing. Proteins placed by automatic annotation (unreviewed entries).

Member: ribonucleoside-diphosphate reductase (EC 1.17.4.1). Genes: EWM59_12580 (A0A4Q5LZE2)
  a 2'-deoxyribonucleoside 5'-diphosphate + [thioredoxin]-disulfide + H2O = a ribonucleoside 5'-diphosphate + [thioredoxin]-dithiol [RHEA:23252]
Other members. Genes: EWM59_01480 (A0A4Q5M5G5)
